Adenosylcobalamin biosynthesis in Lawsonibacter hominis

Class: Cofactor biosynthesis. Proteins placed by automatic annotation (unreviewed entries).

Sub-pathway: cob(II)yrinate a,c-diamide from sirohydrochlorin (anaerobic route)
Step 6 of 10: cobalt-precorrin-5B (C(1))-methyltransferase (EC 2.1.1.195). Genes: cbiD (H8S57_08775, A0A8J6M8L4)
  Co-precorrin-5B + S-adenosyl-L-methionine = Co-precorrin-6A + S-adenosyl-L-homocysteine [RHEA:26285]
Step 10 of 10: cobyrinate a,c-diamide synthase (glutamine-hydrolyzing) (EC 6.3.5.11). Genes: cbiA (H8S57_08785, A0A8J6JDD2)
  cob(II)yrinate + 2 L-glutamine + 2 ATP + 2 H2O = cob(II)yrinate a,c diamide + 2 L-glutamate + 2 ADP + 2 phosphate + 2 H(+) [RHEA:26289]

Sub-pathway: adenosylcobalamin from cob(II)yrinate a,c-diamide
Step 5 of 7: adenosylcobinamide-phosphate guanylyltransferase (EC 2.7.7.62); adenosylcobinamide kinase (EC 2.7.1.156). Genes: H8S57_04285 (A0A8J6JEQ7)
  adenosylcob(III)inamide phosphate + GTP + H(+) = adenosylcob(III)inamide-GDP + diphosphate [RHEA:22712]
  adenosylcob(III)inamide + GTP = adenosylcob(III)inamide phosphate + GDP + H(+) [RHEA:15765]
  adenosylcob(III)inamide + ATP = adenosylcob(III)inamide phosphate + ADP + H(+) [RHEA:15769]
Step 7 of 7: adenosylcobinamide-GDP ribazoletransferase (EC 2.7.8.26). Genes: cobS (H8S57_04280, A0A8J6JE10)
  alpha-ribazole 5'-phosphate + adenosylcob(III)inamide-GDP = adenosylcob(III)alamin 5'-phosphate + GMP + H(+) [RHEA:23560]
  alpha-ribazole + adenosylcob(III)inamide-GDP = adenosylcob(III)alamin + GMP + H(+) [RHEA:16049]

Not placed at a step:
Other members. Genes: H8S57_08780 (A0A8J6J0P2), H8S57_04275 (A0A8J6J368), cobD (H8S57_08750, A0A8J6J6W1), cobQ (H8S57_08740, A0A8J6JFQ0), cobK (H8S57_08755, A0A8J6M5L3), cobJ (H8S57_08760, A0A8J6MF05)
